Organism: Mesobacillus boroniphilus JCM 21738. Proteins placed by automatic annotation (unreviewed entries).

Sub-pathway: N(2)-acetyl-L-ornithine from L-glutamate
Step 1 of 4: amino-acid N-acetyltransferase (EC 2.3.1.1); glutamate N-acetyltransferase (EC 2.3.1.35). Genes: argJ (JCM21738_2592, W4RNN4)
  L-glutamate + acetyl-CoA = N-acetyl-L-glutamate + CoA + H(+) [RHEA:24292]
  N(2)-acetyl-L-ornithine + L-glutamate = N-acetyl-L-glutamate + L-ornithine [RHEA:15349]
Step 2 of 4: acetylglutamate kinase (EC 2.7.2.8). Genes: argB (JCM21738_2591, W4RN59)
  N-acetyl-L-glutamate + ATP = N-acetyl-L-glutamyl 5-phosphate + ADP [RHEA:14629]
Step 3 of 4: N-acetyl-gamma-glutamyl-phosphate reductase (EC 1.2.1.38). Genes: argC (JCM21738_2593, W4RPF0)
  N-acetyl-L-glutamate 5-semialdehyde + phosphate + NADP(+) = N-acetyl-L-glutamyl 5-phosphate + NADPH + H(+) [RHEA:21588]

Sub-pathway: carbamoyl phosphate from bicarbonate
Step 1 of 1: carbamoyl-phosphate synthase (glutamine-hydrolyzing) (EC 6.3.5.5). Genes: carA (JCM21738_2588, W4RPE5), carA (JCM21738_4101, W4RS58)
  hydrogencarbonate + L-glutamine + 2 ATP + H2O = carbamoyl phosphate + L-glutamate + 2 ADP + phosphate + 2 H(+) [RHEA:18633]
  L-glutamine + H2O = L-glutamate + NH4(+) [RHEA:15889]

Sub-pathway: L-arginine from L-ornithine and carbamoyl phosphate
Step 2 of 3: argininosuccinate synthase (EC 6.3.4.5). Genes: argG (JCM21738_4426, W4RTN2)
  L-citrulline + L-aspartate + ATP = 2-(N(omega)-L-arginino)succinate + AMP + diphosphate + H(+) [RHEA:10932]
Step 3 of 3: argininosuccinate lyase (EC 4.3.2.1). Genes: argH (JCM21738_4425, W4RT24)
  2-(N(omega)-L-arginino)succinate = fumarate + L-arginine [RHEA:24020]

Not placed at a step:
Other members. Genes: argR (JCM21738_3407, W4RS93)

Pathway: L-arginine biosynthesis (amino-acid biosynthesis) in Mesobacillus boroniphilus JCM 21738.
